Tricarboxylic acid cycle in Leptospira saintgironsiae

Class: Carbohydrate metabolism. Proteins placed by automatic annotation (unreviewed entries).

Sub-pathway: (S)-malate from fumarate
Step 1 of 1: fumarate hydratase (EC 4.2.1.2). Genes: fumC (CH362_00995, A0A2M9YHV3)
  (S)-malate = fumarate + H2O [RHEA:12460]

Sub-pathway: isocitrate from oxaloacetate
Step 1 of 2: citrate synthase (unknown stereospecificity) (EC 2.3.3.16); citrate (Si)-synthase (EC 2.3.3.1). Genes: CH362_13980 (A0A2M9Y9S7), CH362_05475 (A0A2M9YE43), CH362_01460 (A0A2M9YG02)
  oxaloacetate + acetyl-CoA + H2O = citrate + CoA + H(+) [RHEA:16845]
Step 2 of 2: aconitate hydratase (EC 4.2.1.3). Genes: CH362_12390 (A0A2M9YAS9)
  citrate = D-threo-isocitrate [RHEA:10336]

Sub-pathway: succinate from succinyl-CoA (ligase route)
Step 1 of 1: succinate--CoA ligase (ADP-forming) (EC 6.2.1.5); succinate--CoA ligase (GDP-forming) (EC 6.2.1.4). Genes: sucC (CH362_05220, A0A2M9YDU2), sucD (CH362_05215, A0A2M9YDW0)
  succinate + ATP + CoA = succinyl-CoA + ADP + phosphate [RHEA:17661]
  GTP + succinate + CoA = succinyl-CoA + GDP + phosphate [RHEA:22120]

Not placed at a step:
Other members. Genes: CH362_01465 (A0A2M9YFZ6)
